AMP biosynthesis via salvage pathway in Picea sitchensis

Class: Purine metabolism. Proteins placed by automatic annotation (unreviewed entries).

Sub-pathway: AMP from adenine
Step 1 of 1: adenine phosphoribosyltransferase (EC 2.4.2.7). Genes: A9NR70, A9NTP0, A9NUD5, A9P1W9, C0PQA9
  AMP + diphosphate = 5-phospho-alpha-D-ribose 1-diphosphate + adenine [RHEA:16609]

Sub-pathway: AMP from adenosine
Step 1 of 1: adenosine kinase (EC 2.7.1.20). Genes: A9P0M6
  adenosine + ATP = AMP + ADP + H(+) [RHEA:20824]
